Organism: Rothia mucilaginosa DY-18. Proteins placed by automatic annotation (unreviewed entries).

Other members. Genes: efp (RMDY18_09840, D2NT40)

Pathway: polypeptide chain elongation (protein biosynthesis) in Rothia mucilaginosa DY-18.
